One subsystem of EMBL GEMs Paracoccus halophilus JCM 14014, a genome-scale metabolic model of Paracoccus halophilus JCM 14014: 12 reactions and 17 genes.
The model file names no subsystems; reactions are grouped by the subsystem or pathway that their identifiers have in BiGG, VMH, KEGG or MetaCyc, so a group may be only a fragment of its pathway.

1. Aspartate kinase, EC 2.7.2.4
   L-Aspartate + ATP <=> 4-Phospho-L-aspartate + ADP  (cytosol)
   Genes: WP_036740704.1 or WP_052081276.1

2. Aspartate-semialdehyde dehydrogenase, EC 1.2.1.11
   L-Aspartate 4-semialdehyde + NADP+ + Phosphate <=> 4-Phospho-L-aspartate + H+ + NADPH  (cytosol)
   Genes: WP_036739254.1

3. L-allo-threonine dehydrogenase, EC 1.1.1.381
   L-Allo-threonine + NADP+ <=> L-2-Amino-3-oxobutanoate + H+ + NADPH  (cytosol)

4. Homoserine dehydrogenase (NADPH), EC 1.1.1.3
   L-Homoserine + NADP+ <=> L-Aspartate 4-semialdehyde + H+ + NADPH  (cytosol)
   Genes: WP_036742920.1

5. Dihydrodipicolinate synthase
   L-Aspartate 4-semialdehyde + Pyruvate => 2,3-Dihydrodipicolinate + H+ + 2 H2O  (cytosol)
   Genes: WP_036737782.1 or WP_036737911.1 or WP_036739504.1 or WP_036739709.1

6. Dihydrodipicolinate reductase (NADPH), EC 1.3.1.26
   2,3-Dihydrodipicolinate + H+ + NADPH => NADP+ + 2,3,4,5-Tetrahydrodipicolinate  (cytosol)
   Genes: WP_036739281.1

7. Tetrahydrodipicolinate succinylase, EC 2.3.1.117
   H2O + Succinyl-CoA + 2,3,4,5-Tetrahydrodipicolinate => CoA + N-Succinyl-2-L-amino-6-oxoheptanedioate  (cytosol)
   Genes: WP_036743459.1

8. Succinyldiaminopimelate transaminase, EC 2.6.1.17
   2-Oxoglutarate + N-Succinyl-LL-2,6-diaminoheptanedioate <=> L-Glutamate + N-Succinyl-2-L-amino-6-oxoheptanedioate  (cytosol)
   Genes: WP_036741645.1 or WP_036742519.1

9. Succinyl-diaminopimelate desuccinylase, EC 3.5.1.18
   H2O + N-Succinyl-LL-2,6-diaminoheptanedioate => LL-2,6-Diaminoheptanedioate + Succinate  (cytosol)
   Genes: WP_036740283.1

10. Diaminopimelate epimerase, EC 5.1.1.7
   LL-2,6-Diaminoheptanedioate <=> Meso-2,6-Diaminoheptanedioate  (cytosol)
   Genes: WP_052081733.1

11. Diaminopimelate decarboxylase, EC 4.1.1.20
   Meso-2,6-Diaminoheptanedioate + H+ => CO2 + L-Lysine  (cytosol)
   Genes: WP_036738763.1 or WP_036741597.1

12. Threonine synthase, EC 4.2.3.1
   H2O + O-Phospho-L-homoserine => Phosphate + L-Threonine  (cytosol)
   Genes: WP_036738326.1

Subsystem: Threonine and Lysine Metabolism